One subsystem of Gut microbiome atlas model msp_0972, a genome-scale metabolic model of unclassified Prevotellaceae (metagenomic species pangenome msp_0972): 3 reactions.
The model file names no subsystems; reactions are grouped by the subsystem or pathway that their identifiers have in BiGG, VMH, KEGG or MetaCyc, so a group may be only a fragment of its pathway.

- L-Aspartate + H+ => CO2 + beta-Alanine in the cytosol. L-Aspartate 1-carboxy-lyase (EC 4.1.1.11, 4.1.1.15), no gene assigned.
- ATP + beta-Alanine + Pantoate => PPi + AMP + PAN in the cytosol. (R)-Pantoate:beta-alanine ligase (AMP-forming) (EC 6.3.2.1), no gene assigned.
- Acrylyl-CoA + FADH2 => FAD + Propionyl-CoA in the cytosol. Propanoyl-CoA:(acceptor) 2,3-oxidoreductase (EC 1.3.99.3), no gene assigned.

Subsystem: beta-Alanine metabolism